Path2Models BMID000000141679: Carbon fixation pathways in prokaryotes
Organism: Rickettsia massiliae (strain Mtu5)
18 reactions and 26 genes.
The model assigns no subsystems; reactions are grouped by the KEGG pathway of their KEGG reaction, so a group may be only a fragment of its pathway. Arrows are two-way because the pipeline did not curate directions.

- ADP + phosphate + succinyl-CoA(5-) ⇌ CoA + succinate(2-) + ATP in the intracellular. Succinate:CoA ligase (ADP-forming) (EC 6.2.1.4, 6.2.1.5), encoded by RMA_0613 or RMA_0614. KEGG R00405.
- H(+) + succinate(2-) + FAD ⇌ H(+) + FADH2 + fumarate(2-) in the intracellular. Succinate:(acceptor) oxidoreductase (EC 1.3.5.1, 1.3.99.1), encoded by RMA_0075 or RMA_0176 or RMA_0177 or RMA_0178. KEGG R00408.
- H2O + fumarate(2-) ⇌ (S)-malate in the intracellular. (S)-malate hydro-lyase (fumarate-forming) (EC 4.2.1.2), encoded by RMA_1045 or MetaCyc_GJD3_1069_MONOMER. KEGG R01082.
- H(+) + NADH(2-) + oxaloacetate ⇌ NAD(+) + (S)-malate in the intracellular. (S)-malate:NAD+ oxidoreductase (EC 1.1.1.299, 1.1.1.37, 1.1.1.38), encoded by RMA_0536. KEGG R00342.
- succinyl-CoA(5-) + (S)-malate ⇌ (S)-malyl-CoA + succinate(2-) in the intracellular. succinyl-CoA:malate CoA-transferase (EC 2.8.3.-), encoded by RMA_0613 or RMA_0614. KEGG R00406.
- H(+) + NADH(2-) + (6R)-5,10-methylenetetrahydrofolate ⇌ 5-methyltetrahydrofolate(2-) + NAD(+) in the intracellular. 5-methyltetrahydrofolate:NAD+ oxidoreductase (EC 1.5.1.20), no gene assigned. KEGG R07168.
- H2O + cis-aconitate(3-) ⇌ isocitrate(3-) in the intracellular. isocitrate hydro-lyase (cis-aconitate-forming) (EC 4.2.1.3), encoded by RMA_1250. KEGG R01900.
- CO(2) + 2-oxoglutarate + NADPH ⇌ NADP(+) + isocitrate(3-) in the intracellular. Isocitrate:NADP+ oxidoreductase (decarboxylating) (EC 1.1.1.42), encoded by RMA_0358. KEGG R00267.
- (6R)-5,10-methylenetetrahydrofolate + NADP(+) ⇌ (6R)-5,10-methenyltetrahydrofolate + NADPH in the intracellular. 5,10-methylenetetrahydrofolate:NADP+ oxidoreductase (EC 1.5.1.5), encoded by RMA_0646 or MetaCyc_GJD3_655_MONOMER. KEGG R01220.
- H2O + (6R)-5,10-methenyltetrahydrofolate ⇌ H(+) + 10-formyltetrahydrofolate(2-) in the intracellular. 5,10-Methenyltetrahydrofolate 5-hydrolase (decyclizing) (EC 3.5.4.9, 6.3.4.3), encoded by RMA_0646 or MetaCyc_GJD3_655_MONOMER. KEGG R01655.
- ATP + formate + (6S)-5,6,7,8-tetrahydrofolate ⇌ 10-formyltetrahydrofolate(2-) + ADP + phosphate in the intracellular. Formate:tetrahydrofolate ligase (ADP-forming) (EC 3.5.4.9, 6.3.4.3), no gene assigned. KEGG R00943.
- H2O + cis-aconitate(3-) ⇌ citrate in the intracellular. citrate hydro-lyase (cis-aconitate-forming) (EC 4.2.1.3, 4.2.1.4), encoded by RMA_1250 or MetaCyc_GJD3_1279_MONOMER. KEGG R01325.
- CoA + citrate + ATP ⇌ acetyl-CoA(4-) + oxaloacetate + ADP + phosphate in the intracellular. acetyl-CoA:oxaloacetate C-acetyltransferase [(pro-S)-carboxymethyl-forming, ADP-phosphorylating] (EC 2.3.3.8, 4.1.3.6), encoded by RMA_1330. KEGG R00352.
- H(+) + CO(2) + reduced ferredoxin + acetyl-CoA(4-) ⇌ CoA + oxidized ferredoxin + pyruvate in the intracellular. pyruvate:ferredoxin 2-oxidoreductase (CoA-acetylating) (EC 1.2.7.-, 1.2.7.1), encoded by RMA_0354 or RMA_0355 or RMA_0702 or RMA_0786 or RMA_1256. KEGG R01196.
- 2 H(+) + CO(2) + 2 reduced ferredoxin + succinyl-CoA(5-) ⇌ CoA + 2 oxidized ferredoxin + 2-oxoglutarate in the intracellular. 2-oxoglutarate:ferredoxin oxidoreductase (decarboxylating) (EC 1.2.7.3), encoded by RMA_0238 or RMA_0239 or RMA_0786 or RMA_1256. KEGG R01197.
- pyruvate + ATP + phosphate ⇌ H(+) + diphosphate(3-) + AMP + phosphoenolpyruvate in the intracellular. ATP:pyruvate,phosphate phosphotransferase (EC 2.7.9.1), encoded by RMA_0683 or MetaCyc_GJD3_692_MONOMER. KEGG R00206.
- H2O + pyruvate + ATP ⇌ 2 H(+) + AMP + phosphoenolpyruvate + phosphate in the intracellular. ATP:pyruvate,water phosphotransferase (EC 2.7.9.2), encoded by MetaCyc_GJD3_692_MONOMER. KEGG R00199.
- H(+) + (S)-methylmalonyl-CoA(5-) + ADP + phosphate ⇌ ATP + bicarbonate + propionyl-CoA(4-) in the intracellular. Propanoyl-CoA:carbon-dioxide ligase (ADP-forming) (EC 6.4.1.3), encoded by RMA_0985 or RMA_0986. KEGG R01859.